A KEGG organism pathway
Organism: Polyergus mexicanus (Eukaryotes > Animals > Insects > Hymenoptera)
Genes are placed on KEGG's reference pathway by orthology. The organism may not use every step.

## Reactions
Ammonia => L-Glutamine. ATP + L-Glutamate + Ammonia <=> ADP + Orthophosphate + L-Glutamine (R00253, EC 6.3.1.2). Catalysed by glutamine synthetase: Gs2 (138936373).
L-Glutamate <=> Ammonia. L-Glutamate + NAD+ + H2O <=> 2-Oxoglutarate + Ammonia + NADH + H+ (R00243, EC 1.4.1.3). Catalysed by glutamate dehydrogenase (NAD(P)+): Gdh (138933346).
L-Glutamate <=> Ammonia. L-Glutamate + NADP+ + H2O <=> 2-Oxoglutarate + Ammonia + NADPH + H+ (R00248, EC 1.4.1.3). Catalysed by glutamate dehydrogenase (NAD(P)+): Gdh.
L-Glutamine => L-Glutamate. 2 L-Glutamate + NAD+ <=> L-Glutamine + 2-Oxoglutarate + NADH + H+ (R00093, EC 1.4.1.14). Catalysed by glutamate synthase (NADH): 138937106.
CO2 => HCO3-. HCO3- + H+ <=> CO2 + H2O (R10092, EC 4.2.1.1). Catalysed by carbonic anhydrase: 138931832, 138937545, Cah1 (138939077), 138940141, 138940187, 138944897, 138944898, 138944899, 138945264; carbonic anhydrase: Cahbeta (138931693).

Name of this pathway: Nitrogen metabolism - Polyergus mexicanus
KEGG pathway pmec00910
Class: Metabolism > Energy metabolism

The biological process of the nitrogen cycle is a complex interplay among different microorganisms catalyzing different reactions, where nitrogen is found in various oxidation states ranging from +5 in nitrate to -3 in ammonia. The core nitrogen cycle involves four reduction pathways and two oxidation pathways. Nitrogen fixation is the process of reducing atmospheric molecular nitrogen to ammonia, a biologically useful reduced form incorporated into amino acids and other vital compounds. The ability of fixing atmospheric nitrogen by the nitrogenase enzyme complex is present in restricted prokaryotes (diazotrophs). The other reduction pathways are assimilatory nitrate reduction and dissimilatory nitrate reduction both for conversion to ammonia, and denitrification. Denitrification is a respiration in which nitrate or nitrite is reduced as a terminal electron acceptor under low oxygen or anoxic conditions, producing gaseous nitrogen compounds (N2, NO and N2O) to the atmosphere. The two oxidation pathways are nitrification and anaerobic ammonium oxidation (anammox). Nitrification is the oxidation of ammonia (NH3) with oxygen into nitrite followed by the oxidation of nitrite into nitrate. The first step is performed by ammonia-oxidizing microorganisms (e.g., Nitrosomonas and Nitrosococcus) and the second step by nitrite-oxidizing microorganisms (e.g., Nitrobacter). Anammox is a biochemical process of oxidizing ammonium (NH4+) into dinitrogen gas (N2) using nitrite as an electron acceptor. It occurs in the anammoxosome, a membrane bound compartment inside the cytoplasm, of anammox bacteria (e.g., Planctomycetes).
